One subsystem of AGORA2 Haemophilus paraphrohaemolyticus CCUG 3718, a genome-scale metabolic model of Haemophilus paraphrohaemolyticus CCUG 3718, version 2.01: 3 reactions and 4 genes.
Reactions are grouped by the subsystem they have in other AGORA2 strains.

reaction | equation | compartment | EC | gene rule | PMID
sulfite reductase (NADPH2) | 3 H2O + Hydrogen sulfide + 3 NADP+ <=> 5 H+ + 3 NADPH + Sulfite | cytoplasm | 1.8.2.2 | unknown gene and B0184_RS02385 | -
Thiosulfate Sulfurtransferase | hydrogen cyanide + thiosulfate(2-) <=> H+ + Sulfite + thiocyanate | cytoplasm | 2.8.1.1 | B0184_RS04445 or B0184_RS10150 | -
Thioredoxin reductase (EC 1.8.1.9) | H+ + NADPH + Oxidized thioredoxin <=> NADP+ + Reduced thioredoxin | cytoplasm | 1.8.1.9 | B0184_RS10140 | -

Subsystem: Sulfur metabolism